Organism: Brassica oleracea var. oleracea
Source: Boleracea_oleraceaCyc enzyme list, placed on PMN pathways by enzyme name (computationally predicted pathway/genome database)

Reaction steps:
1. L-fucopyranose + ATP => β-L-fucose 1-phosphate + ADP + H+ (EC 2.7.1.52)
   enzyme: L-fucokinase, encoded by Bo8g117760
2. H+ + β-L-fucose 1-phosphate + GTP => GDP-β-L-fucose + diphosphate (EC 2.7.7.30)
   enzyme: GDP-L-fucose pyrophosphorylase, encoded by Bo8g117760

Genes (1): Bo8g117760

This is the pathway GDP-L-fucose biosynthesis II (from L-fucose)

Identifier: PWY-6
Synonyms: GDP-L-fucose biosynthesis (salvage pathway)
Pathway class: GDP-sugar Biosynthesis
Evidence in the reference record: author statement, experimental
References: PMID 5704313

Summary (from the reference record of this pathway):
General Information: L-Fucose is an important monosaccharide found in a diverse array of organisms. It is a carbohydrate component of bacterial lipopolysaccharides, mammalian and plant glycoproteins (such as the human antigenic glycoproteins or glycolipids of erythrocyte membranes) and various plant cell wall polysaccharides. It is found in xyloglucans and rhamnogalacturonans I and II. Fucosylation is performed by fucosyltransferases which require the activated form GDP-L-fucose (GDP-Fuc) as the donor substrate. The formation of UDP-Fuc occurs via two routes: a) a salvage pathway leading to the formation of UDP-Fuc from free L-fucose (this pathway), and b) a de novo synthesis route from GDP-D-mannose (GDP-L-fucose biosynthesis I (from GDP-D-mannose)). In plants, biosynthesis of GDP-L-fucose is thought to occur mainly through de novo synthesis. The primary role of the sugar salvage pathways is presumed to be in the recycling of sugars derived from the turnover of macromolecules such as polysaccharides, galactolipids and proteoglycans, which have sugar components. Although the presence of GDP-L-fucose pyrophosphorylase activity in sycamore cell cultures and corn roots has been suggested [PMID 5704313, 646802] no enzyme of this pathway have yet been described in plants.
